Fructose and mannose metabolism - Cuculus canorus (common cuckoo)
KEGG pathway cuca00051
Organism: Cuculus canorus (common cuckoo) (Eukaryotes > Animals > Birds > other Neoaves)
The steps and any description are KEGG's general ones. This genome's genes are matched to them by orthology.
Only part of this genome's gene assignments is listed here.
Class: Metabolism > Carbohydrate metabolism

## GDP-Man biosynthesis, Man => GDP-Man (module M01015, complete in this genome)
1) D-Mannose => D-Mannose 6-phosphate. ATP + D-Mannose <=> ADP + D-Mannose 6-phosphate (R01326, EC 2.7.1.1). Catalysed by hexokinase: 104063104, HK1 (104063105), HK2 (104065319), HK3 (104065601).
2) D-Mannose 6-phosphate <=> D-Mannose 1-phosphate (R01818, EC 5.4.2.8). Catalysed by phosphomannomutase: PMM1 (104055536), PMM2 (104056327).
3) D-Mannose 1-phosphate => GDP-mannose. GTP + D-Mannose 1-phosphate <=> Diphosphate + GDP-mannose (R00885, EC 2.7.7.13). Catalysed by mannose-1-phosphate guanylyltransferase: GMPPA (104054511), GMPPB (104059052).

## GDP-L-Fuc biosynthesis, GDP-Man => GDP-L-Fuc (module M01016, complete in this genome)
1) GDP-mannose => GDP-4-dehydro-6-deoxy-D-mannose. GDP-mannose <=> GDP-4-dehydro-6-deoxy-D-mannose + H2O (R00888, EC 4.2.1.47). Catalysed by GDPmannose 4,6-dehydratase: GMDS (104066648).
2) GDP-4-dehydro-6-deoxy-D-mannose => GDP-L-fucose. GDP-L-fucose + NADP+ <=> GDP-4-dehydro-6-deoxy-D-mannose + NADPH + H+ (R05692, EC 1.1.1.271). Catalysed by GDP-L-fucose synthase: GFUS (104063951).

## Further reactions
- D-Fructose 6-phosphate <=> D-Mannose 6-phosphate. D-Mannose 6-phosphate <=> D-Fructose 6-phosphate (R00772, EC 5.3.1.8). Catalysed by mannose-6-phosphate isomerase: MPI (104066271).
- D-Fructose => D-Fructose 6-phosphate. ATP + D-Fructose <=> ADP + D-Fructose 6-phosphate (R00760, EC 2.7.1.1). Catalysed by hexokinase: 104063104, HK1, HK2, HK3.
- D-Fructose 6-phosphate => D-Fructose 1,6-bisphosphate. ATP + D-Fructose 6-phosphate <=> ADP + D-Fructose 1,6-bisphosphate (R00756, EC 2.7.1.11). Catalysed by 6-phosphofructokinase 1: PFKM (104055635), PFKP (104057004), PFKL (104067419).
- D-Fructose 1,6-bisphosphate => D-Fructose 6-phosphate. D-Fructose 1,6-bisphosphate + H2O <=> D-Fructose 6-phosphate + Orthophosphate (R00762, EC 3.1.3.11). Catalysed by fructose-1,6-bisphosphatase I: 104059906, 104059936.
- D-Fructose 1,6-bisphosphate <=> D-Glyceraldehyde 3-phosphate. D-Fructose 1,6-bisphosphate <=> Glycerone phosphate + D-Glyceraldehyde 3-phosphate (R01068, EC 4.1.2.13). Catalysed by fructose-bisphosphate aldolase, class I: ALDOC (104058649), ALDOA (104065026), ALDOB (104065710).
- D-Glyceraldehyde 3-phosphate <=> Glycerone phosphate (R01015, EC 5.3.1.1). Catalysed by triosephosphate isomerase (TIM): TPI1 (104064363).
- beta-D-Fructose 2,6-bisphosphate => D-Fructose 6-phosphate. beta-D-Fructose 2,6-bisphosphate + H2O <=> D-Fructose 6-phosphate + Orthophosphate (R00763, EC 3.1.3.46). Catalysed by 6-phosphofructo-2-kinase / fructose-2,6-biphosphatase 3: PFKFB3 (104065019); fructose-2,6-bisphosphatase: TIGAR (104066637); 6-phosphofructo-2-kinase / fructose-2,6-biphosphatase 1: 104054831; 6-phosphofructo-2-kinase / fructose-2,6-biphosphatase 2: PFKFB2 (104061859); 6-phosphofructo-2-kinase / fructose-2,6-biphosphatase 4: 104066689.
- D-Fructose => D-Fructose 1-phosphate. ATP + D-Fructose <=> ADP + D-Fructose 1-phosphate (R00866, EC 2.7.1.3). Catalysed by ketohexokinase: KHK (104068785).
- D-Fructose 1-phosphate <=> Glycerone phosphate + D-Glyceraldehyde (R02568, EC 4.1.2.13). Catalysed by fructose-bisphosphate aldolase, class I: ALDOC, ALDOA, ALDOB.
- D-Glyceraldehyde => D-Glyceraldehyde 3-phosphate. ATP + D-Glyceraldehyde <=> ADP + D-Glyceraldehyde 3-phosphate (R01059, EC 2.7.1.28). Catalysed by triose/dihydroxyacetone kinase / FAD-AMP lyase (cyclizing): TKFC (104064456).
- beta-D-Fructose 2,6-bisphosphate => beta-D-Fructose 6-phosphate. beta-D-Fructose 2,6-bisphosphate + H2O <=> beta-D-Fructose 6-phosphate + Orthophosphate (R02731, EC 3.1.3.46). Catalysed by 6-phosphofructo-2-kinase / fructose-2,6-biphosphatase 3: PFKFB3; fructose-2,6-bisphosphatase: TIGAR.
- D-Sorbitol <=> D-Fructose. D-Sorbitol + NAD+ <=> D-Fructose + NADH + H+ (R00875, EC 1.1.1.14). Catalysed by L-iditol 2-dehydrogenase: SORD (104064856).
- D-Sorbitol <=> alpha-D-Glucose. D-Sorbitol + NADP+ <=> alpha-D-Glucose + NADPH + H+ (R01787, EC 1.1.1.21). Catalysed by aldehyde reductase: 104055913, 104064598, 104067839, AKR1B1 (128853263).
- L-Fucose => L-Fucose 1-phosphate. ATP + L-Fucose <=> ADP + L-Fucose 1-phosphate (R03161, EC 2.7.1.52). Catalysed by fucokinase: FCSK (104067258).
- L-Fucose 1-phosphate <=> GDP-L-fucose. GTP + L-Fucose 1-phosphate <=> Diphosphate + GDP-L-fucose (R01951, EC 2.7.7.30). Catalysed by fucose-1-phosphate guanylyltransferase: FPGT (104066606).

## Modules complete in this genome
- GDP-L-Fuc biosynthesis, GDP-Man => GDP-L-Fuc (M01016)
- GDP-Man biosynthesis, Man => GDP-Man (M01015)
- GDP-Man biosynthesis, Fru-6P => GDP-Man (M01000)
